ZSCAN23
Organism: Homo sapiens
Evidence: text mining, prediction, high-throughput screens or automatic expansion of pathway diagrams; not curated as such by hand
Identifier: Q3MJ62
Protein name: Zinc finger and SCAN domain-containing protein 23

Text-mined or predicted regulation:
- Transcription factors without a cited paper, each regulates transcription of ZSCAN23: EGR1, ETS1, FOS, GATA3, RUNX1 [PAZAR, DoRothEA confidence D]